Organism: Desulfosediminicola ganghwensis IMCC35004, genome GCF_005116675.2 (Thermodesulfobacteriota); 5 of 7 orthologous groups of one pathway present.

- PncA, Ureidoacrylate amidohydrolase (COG1335; EC 3.5.1.110): FCL45_RS01670 (WP_136798630.1, 192 aa), FCL45_RS09975 (WP_136796286.1, 178 aa), FCL45_RS10835 (WP_136799377.1, 183 aa), FCL45_RS20170 (WP_136797935.1, 227 aa), FCL45_RS23740 (WP_167495603.1, 189 aa)
  (1) (Z)-3-ureidoacrylate + H2O + H(+) = (Z)-3-aminoacrylate + NH4(+) + CO2. (2) (Z)-2-methylureidoacrylate + H2O + H(+) = (Z)-2-methylaminoacrylate + NH4(+) + CO2
- RidA, Enamine deaminase RidA (COG0251; EC 3.5.99.10): FCL45_RS01240 (WP_136795491.1, 125 aa), FCL45_RS02655 (WP_136796179.1, 120 aa), FCL45_RS08860 (WP_136798218.1, 127 aa), FCL45_RS09315 (WP_228721467.1, 117 aa), FCL45_RS09880 (WP_136796269.1, 118 aa)
  (1) 2-iminobutanoate + H2O = 2-oxobutanoate + NH4(+). (2) 2-iminopropanoate + H2O = pyruvate + NH4(+)
- NfnB, Malonic semialdehyde reductase (COG0778; EC 1.1.1.298): FCL45_RS01685 (WP_136798633.1, 220 aa), FCL45_RS02265 (WP_136799329.1, 203 aa), FCL45_RS04640 (WP_136799177.1, 184 aa), FCL45_RS10430 (WP_136796370.1, 313 aa), FCL45_RS11040 (WP_136796902.1, 169 aa), FCL45_RS14935 (WP_136796733.1, 246 aa), FCL45_RS15760 (WP_136798252.1, 200 aa), FCL45_RS17025 (WP_136799640.1, 271 aa), FCL45_RS17125 (WP_136799621.1, 210 aa), FCL45_RS20550 (WP_136798716.1, 265 aa), FCL45_RS21400 (WP_136800028.1, 256 aa), FCL45_RS22875 (WP_136795663.1, 178 aa), FCL45_RS24040 (WP_136795215.1, 169 aa)
  3-hydroxypropanoate + NADP(+) = 3-oxopropanoate + NADPH + H(+)
- RutF, NADH-flavin reductase (COG1853; EC 1.5.1.42): FCL45_RS07090 (WP_136798989.1, 191 aa)
  FMNH2 + NAD(+) = FMN + NADH + 2 H(+)
- UraA, Xanthine/uracil permease (COG2233): FCL45_RS01850 (WP_136798664.1, 439 aa), FCL45_RS04585 (WP_136799166.1, 440 aa)
Not found in this genome: SsuD (COG2141), YdfG (COG4221)

Pathway or system: Pyrimidine degradation.
